Organism: Rosa chinensis

Inferred computationally, by protein orthology, from the curated rice pathway; names of forms and residue numbers follow that pathway's proteins.

Steps (the source gives no order; links and order are inferred where one step's product is used by another):

Reaction 1: PIN2 [endosome] PIN2 [plasma membrane]
Equation: Homologues of PIN2 [endosome] => Homologues of PIN2 [plasma membrane]
Activators (+): VLN2 (LOC112192023) [cytosol]
Where:
  Homologues of PIN2 = any of PIN2 (LOC112200691), PIN2 (LOC112200029)
Next: step 2

Reaction 2: Auxin efflux transport (plasma membrane)
Equation: IAA(-) [cytosol] => IAA(-) [periplasmic space]
Enzyme or catalyst: Homologues of PIN2 [plasma membrane]
Where:
  IAA(-) = indole-3-acetate
Follows, from another pathway: Polar auxin transport

Genes (3): LOC112192023, LOC112200029, LOC112200691

Name of the pathway: Gravity sensing and statolith sedimentation
Plant Reactome R-RCH-9924494; GO: gravitropism (GO:0009630)

Part of: Root gravitropism; Shoot gravitropism: development, growth, and architecture of shoot in response to gravity